Organism: Limnobaculum parvum. Proteins placed by automatic annotation (unreviewed entries).

Sub-pathway: FAD from FMN
Step 1 of 1: FAD synthase (EC 2.7.7.2); riboflavin kinase (EC 2.7.1.26). Genes: HYN51_05870 (A0A2Y9TXA7)
  FMN + ATP + H(+) = FAD + diphosphate [RHEA:17237]
  riboflavin + ATP = FMN + ADP + H(+) [RHEA:14357]

Pathway: FAD biosynthesis (cofactor biosynthesis) in Limnobaculum parvum.
